Organism: Hymenobacter metallilatus. Proteins placed by automatic annotation (unreviewed entries).

Sub-pathway: D-alanine from L-alanine
Step 1 of 1: alanine racemase (EC 5.1.1.1). Genes: EI290_15050 (A0A3R9P7L0)
  L-alanine = D-alanine [RHEA:20249]

Pathway: D-alanine biosynthesis (amino-acid biosynthesis) in Hymenobacter metallilatus.
